One subsystem of EMBL GEMs Lactobacillus bifermentans DSM 20003, a genome-scale metabolic model of Lactobacillus bifermentans DSM 20003: 4 reactions and 4 genes.
The model file names no subsystems; reactions are grouped by the subsystem or pathway that their identifiers have in BiGG, VMH, KEGG or MetaCyc, so a group may be only a fragment of its pathway.

1. Allantoinase, EC 3.5.2.5
   Allantoin + H2O → Allantoate + H+  (cytosol)
   Genes: WP_057903588.1 or WP_057904214.1

2. Carbamate kinase, EC 2.7.2.2
   ATP + CO2 + Ammonium ⇌ ADP + Carbamoyl phosphate + 2 H+  (cytosol)
   Genes: WP_057905328.1

3. Ferredoxin-Nitrite Reductase, EC 1.7.7.1
   8 H+ + Nitrite + 6 Reduced ferredoxin → 2 H2O + Ammonium + 6 Oxidized ferredoxin  (cytosol)
   Genes: WP_057904912.1

4. Ureidoglycolate hydrolase, EC 3.5.3.19
   2 H+ + H2O + (-)-Ureidoglycolate → CO2 + Glyoxylate + 2 Ammonium  (cytosol)

Genes: WP_057903588.1, WP_057904214.1, WP_057905328.1, WP_057904912.1

Subsystem: Nitrogen metabolism